Organism: Saccharomonospora amisosensis. Proteins placed by automatic annotation (unreviewed entries).

Sub-pathway: 2-oxobutanoate from L-threonine
Step 1 of 1: threonine ammonia-lyase (EC 4.3.1.19). Genes: FHU38_001021 (A0A7X5ZPF6)
  L-threonine = 2-oxobutanoate + NH4(+) [RHEA:22108]

Sub-pathway: 2-oxobutanoate from pyruvate
Step 1 of 3: (R)-citramalate synthase (EC 2.3.3.21). Genes: FHU38_004004 (A0A7X5ZSS6)
  pyruvate + acetyl-CoA + H2O = (3R)-citramalate + CoA + H(+) [RHEA:19045]

Sub-pathway: L-isoleucine from 2-oxobutanoate
Step 1 of 4: acetolactate synthase (EC 2.2.1.6). Genes: FHU38_004011 (A0A7X5UT05), FHU38_004012 (A0A7X5UT18)
  2 pyruvate + H(+) = (2S)-2-acetolactate + CO2 [RHEA:25249]
Step 2 of 4: ketol-acid reductoisomerase (NADP(+)) (EC 1.1.1.86); ketol-acid reductoisomerase [NAD(P)(+)] (EC 1.1.1.383). Genes: ilvC (FHU38_004010, A0A7X5USZ2)
  (2R)-2,3-dihydroxy-3-methylbutanoate + NADP(+) = (2S)-2-acetolactate + NADPH + H(+) [RHEA:22068]
  (2R,3R)-2,3-dihydroxy-3-methylpentanoate + NADP(+) = (S)-2-ethyl-2-hydroxy-3-oxobutanoate + NADPH + H(+) [RHEA:13493]
Step 3 of 4: dihydroxy-acid dehydratase (EC 4.2.1.9). Genes: ilvD (FHU38_004014, A0A7X5UT34)
  (2R)-2,3-dihydroxy-3-methylbutanoate = 3-methyl-2-oxobutanoate + H2O [RHEA:24809]
  (2R,3R)-2,3-dihydroxy-3-methylpentanoate = (S)-3-methyl-2-oxopentanoate + H2O [RHEA:27694]
Step 3 of 4: dihydroxy-acid dehydratase (EC 4.2.1.9). Genes: ilvD (FHU38_004070, A0A7X5UT31)
  (2R,3R)-2,3-dihydroxy-3-methylpentanoate = (S)-3-methyl-2-oxopentanoate + H2O [RHEA:27694]
  (2R)-2,3-dihydroxy-3-methylbutanoate = 3-methyl-2-oxobutanoate + H2O [RHEA:24809]
Step 4 of 4: branched-chain-amino-acid transaminase (EC 2.6.1.42). Genes: FHU38_003840 (A0A7X5ZSF2)
  L-leucine + 2-oxoglutarate = 4-methyl-2-oxopentanoate + L-glutamate [RHEA:18321]
  L-valine + 2-oxoglutarate = 3-methyl-2-oxobutanoate + L-glutamate [RHEA:24813]
  L-isoleucine + 2-oxoglutarate = (S)-3-methyl-2-oxopentanoate + L-glutamate [RHEA:24801]

Pathway: L-isoleucine biosynthesis (amino-acid biosynthesis) in Saccharomonospora amisosensis.
